Organism: Eragrostis curvula
Source: MapMan bin assignment (PLAZA 5.0)

Genes assigned to this bin (2):
- EJB05_06730
- EJB05_06784

MapMan bin: Cellular respiration > oxidative phosphorylation > cytochrome c reductase complex > component QCR9
Identifier: 2.4.3.8
Parent bin: Cellular respiration > oxidative phosphorylation > cytochrome c reductase complex
